Pathway: Taurine and hypotaurine metabolism - Mucilaginibacter aureus
KEGG pathway maue00430
Organism: Mucilaginibacter aureus (Prokaryotes > Bacteria > Bacteroidota > Mucilaginibacter)
Derived from the reference map by orthology, which does not show that the pathway is active here.
Only part of this genome's gene assignments is listed here.
Class: Metabolism > Metabolism of other amino acids

## Reactions
Acetyl-CoA <=> Acetyl phosphate. Acetyl-CoA + Orthophosphate <=> CoA + Acetyl phosphate (R00230, EC 2.3.1.8). Catalysed by phosphate acetyltransferase: pta (ACFGVR_12740).
Taurine => 5-L-Glutamyl-taurine. (5-L-Glutamyl)-peptide + Taurine <=> Peptide + 5-L-Glutamyl-taurine (R01687, EC 2.3.2.2). Catalysed by gamma-glutamyltranspeptidase / glutathione hydrolase: ggt (ACFGVR_03045).

## Modules complete in this genome
Phosphate acetyltransferase-acetate kinase pathway, acetyl-CoA => acetate (M00579)
